One subsystem of Path2Models BMID000000142517, a genome-scale metabolic model of Gorilla gorilla gorilla: 1 reaction and 5 genes.
The model assigns no subsystems; reactions are grouped by the KEGG pathway of their KEGG reaction, so a group may be only a fragment of its pathway. Arrows are two-way because the pipeline did not curate directions.

- H(+) + beta-D-glucose 6-phosphate(2-) + ADP ⇌ ATP + D-glucopyranose in the intracellular. ATP:D-glucose 6-phosphotransferase (EC 2.7.1.1, 2.7.1.2), encoded by HK2 or HKDC1 or HK1 or HK3 or GCK.

Genes: HK2, HKDC1, HK1, HK3, GCK

Subsystem: Butirosin and neomycin biosynthesis